Methionine biosynthesis in Taylorella asinigenitalis MCE3

Genome GCF_000226625.1 (Betaproteobacteria); 5 of 10 orthologous groups present.

- ThrA, Homoserine dehydrogenase (COG0460; EC 1.1.1.3): TASI_RS04750 (WP_014111627.1, 437 aa)
- MET2, Homoserine O-acetyltransferase (COG2021; EC 2.3.1.31): TASI_RS06915 (WP_014112051.1, 582 aa)
- MET17, O-acetylhomoserine sulfhydrylase (COG2873; EC 2.5.1.49): TASI_RS04565 (WP_014111596.1, 413 aa)
- MetE, Methionine synthase II (cobalamin-independent) (COG0620; EC 2.1.1.14): TASI_RS01575 (WP_014111002.1, 401 aa)
- MetK, S-adenosylmethionine synthetase (COG0192; EC 2.5.1.6): TASI_RS06885 (WP_144312792.1, 387 aa)
Not found in this genome: MetA (COG1897), MetC (COG0626), MetH1 (COG0646), MetH2 (COG1410), MetK2 (COG1812)
